CTP biosynthesis via salvage pathway in Aequorivita antarctica

Class: Pyrimidine metabolism. Proteins placed by automatic annotation (unreviewed entries).

Sub-pathway: CTP from cytidine
Step 1 of 3: uridine/cytidine kinase (EC 2.7.1.48). Genes: ESU54_16940 (A0A5C6YVM8)
  uridine + ATP = UMP + ADP + H(+) [RHEA:16825]
  cytidine + ATP = CMP + ADP + H(+) [RHEA:24674]
